5-phospho-alpha-D-ribose 1-diphosphate biosynthesis in Brevibacillus invocatus

Class: Metabolic intermediate biosynthesis. Proteins placed by automatic annotation (unreviewed entries).

Sub-pathway: 5-phospho-alpha-D-ribose 1-diphosphate from D-ribose 5-phosphate (route I)
Step 1 of 1: ribose-phosphate diphosphokinase (EC 2.7.6.1). Genes: prs (EDM52_00235, A0A3M8CNN5)
  D-ribose 5-phosphate + ATP = 5-phospho-alpha-D-ribose 1-diphosphate + AMP + H(+) [RHEA:15609]

Not placed at a step:
Member: phosphopentomutase (EC 5.4.2.7). Genes: deoB (EDM52_07525, A0A3M8CJA0)
  2-deoxy-alpha-D-ribose 1-phosphate = 2-deoxy-D-ribose 5-phosphate [RHEA:27658]
  alpha-D-ribose 1-phosphate = D-ribose 5-phosphate [RHEA:18793]
